CTP biosynthesis via de novo pathway in Anaerosporomusa subterranea

Class: Pyrimidine metabolism. Proteins placed by automatic annotation (unreviewed entries).

Sub-pathway: UDP from UMP (UMPK route)
Step 1 of 1: UMP kinase (EC 2.7.4.22). Genes: pyrH (AXX12_03795, A0A154BTR1)
  UMP + ATP = UDP + ADP [RHEA:24400]

Sub-pathway: CTP from UDP
Step 2 of 2: CTP synthase (glutamine hydrolyzing) (EC 6.3.4.2). Genes: pyrG (AXX12_01465, A0A154BWC0)
  UTP + L-glutamine + ATP + H2O = CTP + L-glutamate + ADP + phosphate + 2 H(+) [RHEA:26426]
  L-glutamine + H2O = L-glutamate + NH4(+) [RHEA:15889]
  UTP + NH4(+) + ATP = CTP + ADP + phosphate + 2 H(+) [RHEA:16597]
